AMP biosynthesis via de novo pathway in Athene cunicularia

Class: Purine metabolism. Proteins placed by automatic annotation (unreviewed entries).

Sub-pathway: AMP from IMP
Step 1 of 2: adenylosuccinate synthase (EC 6.3.4.4). Genes: ENSACUG00000003297.1 (A0A663LZK5), ADSS2 (A0A663N4F2)
  IMP + L-aspartate + GTP = N(6)-(1,2-dicarboxyethyl)-AMP + GDP + phosphate + 2 H(+) [RHEA:15753]
Step 2 of 2: adenylosuccinate lyase (EC 4.3.2.2). Genes: ADSL (A0A663MNJ1)
  N(6)-(1,2-dicarboxyethyl)-AMP = fumarate + AMP [RHEA:16853]
  (2S)-2-[5-amino-1-(5-phospho-beta-D-ribosyl)imidazole-4-carboxamido]succinate = 5-amino-1-(5-phospho-beta-D-ribosyl)imidazole-4-carboxamide + fumarate [RHEA:23920]
Step 2 of 2: adenylosuccinate lyase (EC 4.3.2.2). Genes: ADSL (A0A663MRE2)
  (2S)-2-[5-amino-1-(5-phospho-beta-D-ribosyl)imidazole-4-carboxamido]succinate = 5-amino-1-(5-phospho-beta-D-ribosyl)imidazole-4-carboxamide + fumarate [RHEA:23920]
  N(6)-(1,2-dicarboxyethyl)-AMP = fumarate + AMP [RHEA:16853]
